Carbohydrate-active enzymes of one genome, by CAZy family (locus or protein name [GenBank protein]).
Glycoside Hydrolases (GH) in 46 proteins; GlycosylTransferases (GT) in 43 proteins; Carbohydrate Esterases (CE) in 5 proteins; Carbohydrate-Binding Modules (CBM) in 10 proteins

GH1
  G4R08_09135 [QIE68955.1]
  G4R08_08210 [QIE68787.1]
  G4R08_14805 [QIE69984.1]
GH2
  G4R08_10000 (EbgA) [QIE69114.1]
  G4R08_02660 (UidA) [QIE67792.1]
  G4R08_18400 [QIE70632.1]
GH3
  G4R08_05270 (BglX) [QIE68253.1]
  G4R08_22590 (NagZ) [QIE71400.1]
GH4
  G4R08_12810 (MelA) [QIE69636.1]
  G4R08_03260 [QIE67903.1]
GH8
  G4R08_15815 (BcsZ) [QIE70174.1]
GH13
  G4R08_15600 (MalS) [QIE70134.1]
  G4R08_04240 (AmyA) [QIE68085.1]
  G4R08_01060 [QIE67511.1]
  G4R08_12200 (TreC) [QIE69523.1]
GH23
  G4R08_16685 (SltY) [QIE70327.1]
  G4R08_00410 (EmtA) [QIE67399.1]
  G4R08_07440 (MltF) [QIE68656.1]
  G4R08_09445 (MltC) [QIE71497.1]
GH23+CBM50+CBM50
  G4R08_17790 (MltD) [QIE70529.1]
GH24
  G4R08_02325 [QIE67732.1]
  G4R08_19465 [QIE70826.1]
GH25
  G4R08_05120 [QIE68226.1]
GH31
  G4R08_14025 (YihQ) [QIE69852.1]
  G4R08_15155 (YicI) [QIE70049.1]
GH37
  G4R08_15875 (TreF) [QIE70186.1]
GH38
  G4R08_20350 (MngB) [QIE70984.1]
GH43+CBM91
  G4R08_18020 [QIE70566.1]
GH63
  G4R08_10020 (YgjK) [QIE69118.1]
GH65
  G4R08_01095 (YcjT) [QIE67518.1]
GH73
  G4R08_22455 (FlgJ) [QIE71375.1]
GH77
  G4R08_11685 (MalQ) [QIE69429.1]
GH102
  G4R08_08700 (MltA) [QIE68880.1]
GH103
  G4R08_08135 (MltB) [QIE68772.1]
GH104
  G4R08_20745 [QIE71051.1]
GH186
  G4R08_22295 (MdoG) [QIE71571.1]
  G4R08_01640 [QIE67610.1]
GHnc
  G4R08_22725 [QIE71586.1]
  G4R08_08910 [QIE68917.1]
  G4R08_15605 [QIE70135.1]
  G4R08_22540 (YceG) [QIE71390.1]
GT2
  G4R08_05885 (ArnC) [QIE68366.1]
  G4R08_22300 (MdoH) [QIE71344.1]
  G4R08_22170 (PgaC) [QIE71322.1]
  G4R08_15360 (WaaH) [QIE70089.1]
  G4R08_15805 (BcsA) [QIE70172.1]
  G4R08_06370 [QIE68457.1]
  G4R08_04895 (WcaA) [QIE68189.1]
  G4R08_04875 (WcaE) [QIE68185.1]
  G4R08_18490 [QIE70648.1]
GT4
  G4R08_15295 (WaaB) [QIE70076.1]
  G4R08_04760 [QIE68165.1]
  G4R08_04820 (WcaL) [QIE68176.1]
  G4R08_04850 (WcaI) [QIE68181.1]
  G4R08_15280 (RfaG) [QIE70073.1]
GT5
  G4R08_11745 (GlgA) [QIE69440.1]
GT8
  G4R08_15305 (RfaJ) [QIE70078.1]
  G4R08_15300 (WaaO) [QIE70077.1]
GT9
  G4R08_15275 (RfaQ) [QIE70072.1]
  G4R08_15335 (RfaF) [QIE70084.1]
  G4R08_15330 (RfaC) [QIE70083.1]
  G4R08_15320 [QIE70081.1]
GT19
  G4R08_17640 (LpxB) [QIE70505.1]
GT20
  G4R08_04080 (OtsA) [QIE68057.1]
GT26
  G4R08_14445 (RffM) [QIE69923.1]
GT28
  G4R08_17190 (MurG) [QIE70417.1]
GT30
  G4R08_15270 (WaaA) [QIE70071.1]
GT35
  G4R08_11740 (GlgP) [QIE69439.1]
  G4R08_11690 (MalP) [QIE69430.1]
GT51
  G4R08_11585 (MrcA) [QIE69409.1]
  G4R08_17475 (MrcB) [QIE70474.1]
  G4R08_07245 (PbpC) [QIE68618.1]
  G4R08_10650 (MtgA) [QIE69235.1]
GT56
  G4R08_14455 (RffT) [QIE69925.1]
GT73
  G4R08_15315 (WaaZ) [QIE70080.1]
GT83
  G4R08_05900 (ArnT) [QIE68369.1]
GT113
  G4R08_04770 (WbbI) [QIE71466.1]
GT119
  G4R08_19870 (MrdB) [QIE70903.1]
  G4R08_17185 (FtsW) [QIE70416.1]
GT120
  G4R08_14450 (WzyE) [QIE69924.1]
GT121
  G4R08_15325 [QIE70082.1]
GT131
  G4R08_04775 (WzY) [QIE68167.1]
GTnc
  G4R08_19540 (NrfB) [QIE70839.1]
  G4R08_04885 (WcaC) [QIE68187.1]
CE4+GH153
  G4R08_22175 (PgaB) [QIE71323.1]
CE8
  G4R08_20560 [QIE71017.1]
CE9
  G4R08_20060 (NagA) [QIE70934.1]
CE11
  G4R08_17220 (LpxC) [QIE70423.1]
CEnc
  G4R08_03255 (ChbG) [QIE67902.1]
CBM5+CBM5+CBM5+CBM5+CBM5+GH18
  G4R08_11295 (ChiA) [QIE69352.1]
CBM34+GH13
  G4R08_18695 (MalZ) [QIE70685.1]
CBM48+GH13
  G4R08_11760 (GlgB) [QIE69443.1]
  G4R08_11755 (GlgX) [QIE69442.1]
CBM50
  G4R08_07955 (KbP) [QIE68742.1]
  G4R08_03885 (MepM) [QIE68020.1]
  G4R08_08950 [QIE68920.1]
  G4R08_08345 (NlpD) [QIE68813.1]

The entry described above is Escherichia coli pV01-15-R02-025-053.